# Secondary metabolism > terpenoids > terpene biosynthesis > mono-/sesquiterpene-/diterpene synthase

Organism: Cenchrus purpureus
Source: MapMan bin assignment (PLAZA 5.0)

Genes assigned to this bin (107):
GWHGAORA055947, GWHGAORA012958, GWHGAORA062132, GWHGAORA012989, GWHGAORA013221, GWHGAORA000799, GWHGAORA035775, GWHGAORA000797, GWHGAORA030797, GWHGAORA009816, GWHGAORA035747, GWHGAORA022477, GWHGAORA033580, GWHGAORA064576, GWHGAORA000846, GWHGAORA013260, GWHGAORA035956, GWHGAORA012975, GWHGAORA055539, GWHGAORA027620, GWHGAORA018776, GWHGAORA058090, GWHGAORA022476, GWHGAORA055554, GWHGAORA033585,
GWHGAORA002145, GWHGAORA015049, GWHGAORA004680, GWHGAORA036719, GWHGAORA039687, GWHGAORA055333, GWHGAORA055949, GWHGAORA015054, GWHGAORA014983, GWHGAORA035954, GWHGAORA000801, GWHGAORA024103, GWHGAORA015050, GWHGAORA001772, GWHGAORA027540, GWHGAORA027622, GWHGAORA029845, GWHGAORA027969, GWHGAORA013209, GWHGAORA022494, GWHGAORA043395, GWHGAORA012991, GWHGAORA022927, GWHGAORA039683, GWHGAORA013220,
GWHGAORA004774, GWHGAORA062134, GWHGAORA046458, GWHGAORA035955, GWHGAORA053747, GWHGAORA013208, GWHGAORA013222, GWHGAORA010930, GWHGAORA052460, GWHGAORA012988, GWHGAORA055966, GWHGAORA046500, GWHGAORA010489, GWHGAORA058091, GWHGAORA004683, GWHGAORA002334, GWHGAORA056059, GWHGAORA037368, GWHGAORA004775, GWHGAORA011404, GWHGAORA056380, GWHGAORA018775, GWHGAORA055951, GWHGAORA012987, GWHGAORA015048,
GWHGAORA010528, GWHGAORA046479, GWHGAORA057109, GWHGAORA000798, GWHGAORA001770, GWHGAORA006964, GWHGAORA051844, GWHGAORA001293, GWHGAORA015051, GWHGAORA035261, GWHGAORA015679, GWHGAORA049007, GWHGAORA037374, GWHGAORA059477, GWHGAORA058093, GWHGAORA051845, GWHGAORA035952, GWHGAORA018008, GWHGAORA015052, GWHGAORA010513, GWHGAORA045563, GWHGAORA039688, GWHGAORA012992, GWHGAORA056060, GWHGAORA053716,
GWHGAORA000800, GWHGAORA011467, GWHGAORA011758, GWHGAORA001268, GWHGAORA046571, GWHGAORA018777, GWHGAORA046475

Identifier: 9.1.4.2
Parent bin: Secondary metabolism > terpenoids > terpene biosynthesis
